Organism: Craterilacuibacter sinensis. Proteins placed by automatic annotation (unreviewed entries).

Sub-pathway: malonyl-CoA from acetyl-CoA
Step 1 of 1: biotin carboxylase (EC 6.3.4.14). Genes: accC (GQF02_15445, A0A845BW79)
  N(6)-biotinyl-L-lysyl-[protein] + hydrogencarbonate + ATP = N(6)-carboxybiotinyl-L-lysyl-[protein] + ADP + phosphate + H(+) [RHEA:13501]
Step 1 of 1: acetyl-CoA carboxytransferase (EC 2.1.3.15). Genes: accD (GQF02_04975, A0A845BPZ4), accA (GQF02_15370, A0A845BUP3)
  N(6)-carboxybiotinyl-L-lysyl-[protein] + acetyl-CoA = N(6)-biotinyl-L-lysyl-[protein] + malonyl-CoA [RHEA:54728]

Pathway: malonyl-CoA biosynthesis (lipid metabolism) in Craterilacuibacter sinensis.
